A KEGG organism pathway
Organism: Arthrobacter woluwensis (Prokaryotes > Bacteria > Actinomycetota > Arthrobacter)
Genes are placed on KEGG's reference pathway by orthology. The organism may not use every step.
Only part of this genome's gene assignments is listed here.

Reaction sequence 1 (genes listed for only part of it)
Step 1: L-Glutamyl-tRNA(Glu) => (S)-4-Amino-5-oxopentanoate. Reaction R04109.
Step 2: (S)-4-Amino-5-oxopentanoate => 5-Aminolevulinate. 5-Aminolevulinate <=> (S)-4-Amino-5-oxopentanoate (R02272, EC 5.4.3.8). Catalysed by glutamate-1-semialdehyde 2,1-aminomutase: hemL (G8758_08895).
Step 3: 5-Aminolevulinate => Porphobilinogen. 2 5-Aminolevulinate <=> Porphobilinogen + 2 H2O (R00036, EC 4.2.1.24). Catalysed by porphobilinogen synthase: hemB (G8758_08925).
Step 4: Porphobilinogen => Hydroxymethylbilane. 4 Porphobilinogen + H2O <=> Hydroxymethylbilane + 4 Ammonia (R00084, EC 2.5.1.61). Catalysed by hydroxymethylbilane synthase: hemC (G8758_08935).
Step 5: Hydroxymethylbilane => Uroporphyrinogen III. Reaction R03165.
Step 6: Uroporphyrinogen III => Precorrin 2. 2 S-Adenosyl-L-methionine + Uroporphyrinogen III <=> 2 S-Adenosyl-L-homocysteine + Precorrin 2 (R03194, EC 2.1.1.107). Catalysed by uroporphyrin-III C-methyltransferase / precorrin-2 dehydrogenase / sirohydrochlorin ferrochelatase: cobA (G8758_10760).
Step 7: Precorrin 2 => Sirohydrochlorin. Precorrin 2 + NAD+ <=> Sirohydrochlorin + NADH + H+ (R03947, EC 1.3.1.76). Catalysed by uroporphyrin-III C-methyltransferase / precorrin-2 dehydrogenase / sirohydrochlorin ferrochelatase: cobA.
Step 8: Sirohydrochlorin => Siroheme. Siroheme + 2 H+ <=> Fe2+ + Sirohydrochlorin (R02864, EC 4.99.1.4). Catalysed by uroporphyrin-III C-methyltransferase / precorrin-2 dehydrogenase / sirohydrochlorin ferrochelatase: cobA.

Reaction sequence 2 (genes listed for only part of it)
Step 1: L-Glutamate => L-Glutamyl-tRNA(Glu). Reaction R05578.
Step 2: L-Glutamyl-tRNA(Glu) => (S)-4-Amino-5-oxopentanoate. Reaction R04109.
Step 3: (S)-4-Amino-5-oxopentanoate => 5-Aminolevulinate. Reaction R02272 (hemL), as in step 2 of reaction sequence 1.
Step 4: 5-Aminolevulinate => Porphobilinogen. Reaction R00036 (hemB), as in step 3 of reaction sequence 1.
Step 5: Porphobilinogen => Hydroxymethylbilane. Reaction R00084 (hemC), as in step 4 of reaction sequence 1.
Step 6: Hydroxymethylbilane => Uroporphyrinogen III. Reaction R03165.
Step 7: Uroporphyrinogen III => Coproporphyrinogen III. Uroporphyrinogen III <=> Coproporphyrinogen III + 4 CO2 (R03197, EC 4.1.1.37). Catalysed by uroporphyrinogen decarboxylase: hemE (G8758_08955).
Step 8: Coproporphyrinogen III => Protoporphyrinogen IX. Reaction R03220 or R06895.
Step 9: Protoporphyrinogen IX => Protoporphyrin. Protoporphyrinogen IX + 3 Oxygen <=> Protoporphyrin + 3 Hydrogen peroxide (R03222, EC 1.3.3.4). Catalysed by protoporphyrinogen/coproporphyrinogen III oxidase: hemG (G8758_08950).
Step 10: Protoporphyrin => Heme. Reaction R00310.

Further reactions
  Coproporphyrinogen III => Coproporphyrin III. Coproporphyrinogen III + 3 Oxygen <=> Coproporphyrin III + 3 Hydrogen peroxide (R04178, EC 1.3.3.15). Catalysed by protoporphyrinogen/coproporphyrinogen III oxidase: hemG.
  Uroporphyrinogen I => Coproporphyrinogen I. Uroporphyrinogen I <=> Coproporphyrinogen I + 4 CO2 (R04972, EC 4.1.1.37). Catalysed by uroporphyrinogen decarboxylase: hemE.
  Heme O => Heme A. Heme O + H2O + 2 Acceptor <=> Heme A + 2 Reduced acceptor (R07412, EC 1.17.99.9). Catalysed by heme a synthase: G8758_04460.

This pathway is Porphyrin metabolism - Arthrobacter woluwensis.
KEGG pathway aww00860
Class: Metabolism > Metabolism of cofactors and vitamins

Porphyrins are a group of chemical compounds with the backbone ring structure consisting of four linked pyrrole units. Metal complexes of porphyrins, as well as those of corrinoids with the one-carbon shorter ring structure, play important biological roles. They include iron-containing heme, magnesium-containing chlorophyll, nickel-containing coenzyme F430 and cobalt-containing cobamide (such as vitamin B12 coenzyme) as shown in this map.
